# Styrene degradation - Streptomyces griseus
KEGG pathway sgr00643
Organism: Streptomyces griseus (Prokaryotes > Bacteria > Actinomycetota > Streptomyces)
Projected from a reference pathway through KEGG orthologs, so not all of it need apply to this organism.
Class: Metabolism > Xenobiotics biodegradation and metabolism

Reactions:
  Homogentisate => 4-Maleylacetoacetate. Homogentisate + Oxygen <=> 4-Maleylacetoacetate (R02519, EC 1.13.11.5). Catalysed by homogentisate 1,2-dioxygenase: SGR_5788.
  4-Fumarylacetoacetate => Fumarate + Acetoacetate. Acetoacetate + Fumarate <=> 4-Fumarylacetoacetate + H2O (R01364, EC 3.7.1.2). Catalysed by fumarylacetoacetase: SGR_2967.
  Acrylic acid => Propenoyl-CoA. Acetyl-CoA + Acrylic acid <=> Acetate + Propenoyl-CoA (R05509, EC 2.8.3.12). Catalysed by glutaconate CoA-transferase, subunit A: SGR_1382; glutaconate CoA-transferase, subunit B: SGR_1383.
  Acrylamide => Acrylic acid. Acrylic acid + Ammonia <=> Acrylamide + H2O (R05551, EC 3.5.1.4). Catalysed by amidase: SGR_1226, SGR_2517.
  2-Phenylacetamide => Phenylacetic acid. 2-Phenylacetamide + H2O <=> Phenylacetic acid + Ammonia (R02540, EC 3.5.1.4). Catalysed by amidase: SGR_1226, SGR_2517.
